Gene set: KEGG_ADP-RIBOSYLATION_FACTOR_GTPASE-ACTIVATING_PROTEIN_1
Species: Populus trichocarpa
Database: PlantGSEA
Description: ADP-ribosylation factor GTPase-activating protein 1

Genes (1):
- Potri.006G084000
